D-gluconate degradation in Microbotryum intermedium

Class: Carbohydrate acid metabolism. Proteins placed by automatic annotation (unreviewed entries).

Member: gluconokinase (EC 2.7.1.12). Genes: BQ2448_779 (A0A238FBY9)
  D-gluconate + ATP = 6-phospho-D-gluconate + ADP + H(+) [RHEA:19433]
